A KEGG organism pathway
Organism: Limnospira platensis (Prokaryotes > Bacteria > Cyanobacteriota > Limnospira)
Derived from the reference map by orthology, which does not show that the pathway is active here.

Reaction sequence 1
Step 1: Geranylgeranyl diphosphate => Prephytoene diphosphate. 2 Geranylgeranyl diphosphate <=> Diphosphate + Prephytoene diphosphate (R02065, EC 2.5.1.32). Catalysed by 15-cis-phytoene synthase: crtB (NIES39_C00950).
Step 2: Prephytoene diphosphate => 15-cis-Phytoene. Prephytoene diphosphate <=> Diphosphate + 15-cis-Phytoene (R04218, EC 2.5.1.32). Catalysed by 15-cis-phytoene synthase: crtB.
Step 3: 15-cis-Phytoene => 15,9'-dicis-Phytofluene. 15-cis-Phytoene + Plastoquinone <=> 15,9'-dicis-Phytofluene + Plastoquinol (R09653, EC 1.3.5.5). Catalysed by 15-cis-phytoene desaturase: crtP (NIES39_C00940).
Step 4: 15,9'-dicis-Phytofluene => 9,15,9'-tricis-zeta-Carotene. 15,9'-dicis-Phytofluene + Plastoquinone <=> 9,15,9'-tricis-zeta-Carotene + Plastoquinol (R09654, EC 1.3.5.5). Catalysed by 15-cis-phytoene desaturase: crtP.
Step 5: 9,15,9'-tricis-zeta-Carotene <=> 9,9'-dicis-zeta-Carotene (R09655, EC 5.2.1.12). Catalysed by zeta-carotene isomerase: NIES39_D06110.
Step 6: 9,9'-dicis-zeta-Carotene => 7,9,9'-tricis-Neurosporene. 9,9'-dicis-zeta-Carotene + Quinone <=> 7,9,9'-tricis-Neurosporene + Hydroquinone (R09656, EC 1.3.5.6). Catalysed by zeta-carotene desaturase: crtQb (NIES39_B00980).
Step 7: 7,9,9'-tricis-Neurosporene => 7,9,7',9'-tetracis-Lycopene. 7,9,9'-tricis-Neurosporene + Quinone <=> 7,9,7',9'-tetracis-Lycopene + Hydroquinone (R09658, EC 1.3.5.6). Catalysed by zeta-carotene desaturase: crtQb.
Step 8: 7,9,7',9'-tetracis-Lycopene <=> Lycopene (R07512, EC 5.2.1.13). Catalysed by prolycopene isomerase: crtH (NIES39_C05040).
Step 9: From the product of step 2: 15-cis-Phytoene => all-trans-Phytofluene. 15-cis-Phytoene + Acceptor <=> all-trans-Phytofluene + Reduced acceptor (R09692, EC 1.3.99.28, 1.3.99.29, 1.3.99.31). Catalysed by phytoene desaturase: crtI (NIES39_L03850).
Step 10: all-trans-Phytofluene => all-trans-zeta-Carotene. all-trans-Phytofluene + Acceptor <=> all-trans-zeta-Carotene + Reduced acceptor (R04787, EC 1.3.5.5, 1.3.99.28, 1.3.99.29, 1.3.99.31). Catalysed by 15-cis-phytoene desaturase: crtP; phytoene desaturase: crtI.
Step 11: all-trans-zeta-Carotene => all-trans-Neurosporene. all-trans-zeta-Carotene + Reduced acceptor + Oxygen <=> all-trans-Neurosporene + 2 H2O + Acceptor (R04798, EC 1.3.5.6, 1.3.99.26, 1.3.99.28, 1.3.99.31). Catalysed by zeta-carotene desaturase: crtQb; phytoene desaturase: crtI.
Step 12: all-trans-Neurosporene => Lycopene. all-trans-Neurosporene + Reduced acceptor + Oxygen <=> Lycopene + Acceptor + 2 H2O (R04800, EC 1.3.5.6, 1.3.99.26, 1.3.99.31). Catalysed by zeta-carotene desaturase: crtQb; phytoene desaturase: crtI.

Reaction sequence 2
Step 1: Lycopene <=> gamma-Carotene (R05341, EC 5.5.1.19). Catalysed by lycopene cyclase CruA: cruA (NIES39_A06350); lycopene cyclase CruP: cruP (NIES39_K00660).
Step 2: gamma-Carotene <=> beta-Carotene (R03824, EC 5.5.1.19). Catalysed by lycopene cyclase CruA: cruA; lycopene cyclase CruP: cruP.
Step 3: beta-Carotene => beta-Cryptoxanthin. beta-Carotene + 2 Reduced ferredoxin + H+ + Oxygen <=> beta-Cryptoxanthin + 2 Oxidized ferredoxin + H2O (R07558, EC 1.14.13.-). Catalysed by beta-carotene hydroxylase: crtR (NIES39_R00430).
Step 4: beta-Cryptoxanthin => Zeaxanthin. beta-Cryptoxanthin + 2 Reduced ferredoxin + H+ + Oxygen <=> Zeaxanthin + 2 Oxidized ferredoxin + H2O (R07559, EC 1.14.13.-). Catalysed by beta-carotene hydroxylase: crtR.

Further reactions
Prephytoene diphosphate => 15-cis-Phytoene. Prephytoene diphosphate <=> all-trans-Phytoene + Diphosphate (R07270, EC 2.5.1.32). Catalysed by 15-cis-phytoene synthase: crtB.
15-cis-Phytoene => all-trans-Phytofluene. all-trans-Phytoene + Acceptor <=> all-trans-Phytofluene + Reduced acceptor (R04786, EC 1.3.5.5). Catalysed by 15-cis-phytoene desaturase: crtP.
gamma-Carotene => Chlorobactene. gamma-Carotene + 2 Acceptor <=> Chlorobactene + 2 Reduced acceptor (R07541, EC 1.3.99.39). Catalysed by carotenoid phi-ring synthase / carotenoid chi-ring synthase: crtL (NIES39_D01920).
(2'S)-Deoxymyxol 2'-alpha-L-fucoside <=> (3R,2'S)-Myxol 2'-alpha-L-fucoside (R07556, EC 1.14.13.-). Catalysed by beta-carotene hydroxylase: crtR.
(2'S)-Deoxymyxol 2'-(2,4-di-O-methyl-alpha-L-fucoside) <=> (3R,2'S)-Myxol 2'-(2,4-di-O-methyl-alpha-L-fucoside) (R07554, EC 1.14.13.-). Catalysed by beta-carotene hydroxylase: crtR.
beta-Carotene => beta-Isorenieratene. beta-Carotene + 2 Acceptor <=> beta-Isorenieratene + 2 Reduced acceptor (R07857, EC 1.3.99.39). Catalysed by carotenoid phi-ring synthase / carotenoid chi-ring synthase: crtL.
beta-Isorenieratene => Isorenieratene. beta-Isorenieratene + 2 Acceptor <=> Isorenieratene + 2 Reduced acceptor (R07858, EC 1.3.99.39). Catalysed by carotenoid phi-ring synthase / carotenoid chi-ring synthase: crtL.
Echinenone => 3'-Hydroxyechinenone. Echinenone + 2 Reduced ferredoxin + H+ + Oxygen <=> 3'-Hydroxyechinenone + 2 Oxidized ferredoxin + H2O (R07561, EC 1.14.13.-). Catalysed by beta-carotene hydroxylase: crtR.

Compounds on the reference map, across all species
Geranylgeranyl diphosphate; trans,trans-Farnesyl diphosphate; beta-Carotene; Prephytoene diphosphate; Presqualene diphosphate; all-trans-Phytoene; all-trans-Phytofluene; 15-cis-Phytoene; all-trans-zeta-Carotene; all-trans-Neurosporene; Lycopene; alpha-Carotene; beta-Zeacarotene; gamma-Carotene; Abscisate; Zeaxanthin; Antheraxanthin; Astaxanthin; Canthaxanthin; Capsanthin; Capsorubin; delta-Carotene; Zeinoxanthin; beta-Cryptoxanthin; Echinenone; Lutein; Neoxanthin; Neurosporaxanthin; Torulene; Violaxanthin; Strigol; Phaseic acid; 9'-cis-Neoxanthin; 9-cis-Violaxanthin; Xanthoxin; Xanthoxic acid; Abscisic aldehyde; Abscisic alcohol; 8'-Hydroxyabscisate; 9,9'-dicis-zeta-Carotene; 7,9,7',9'-tetracis-Lycopene; 1'-Hydroxy-gamma-carotene; 1'-Hydroxytorulene; 1'-Hydroxy-gamma-carotene glucoside; 1'-Hydroxy-gamma-carotene glucoside ester; 3,4-Dehydrolycopene; 3,4-Dehydrorhodopin; Anhydrorhodovibrin; Rhodovibrin; Hydroxyspirilloxanthin; Spirilloxanthin; 2-Ketospirilloxanthin; 2,2'-Diketospirilloxanthin; 3,4-Dihydroanhydrorhodovibrin; 3',4'-Dihydrorhodovibrin; 3,4,3',4'-Tetrahydrospirilloxanthin; Chloroxanthin; 3,4-Dihydrospheroidene; Demethylspheroidene; Spheroidene; Hydroxyspheroidene; Spheroidenone; Hydroxyspheroidenone; Chlorobactene; Hydroxychlorobactene; Hydroxychlorobactene glucoside; Hydroxychlorobactene glucoside ester; (2'S)-Deoxymyxol 2'-(2,4-di-O-methyl-alpha-L-fucoside); (3R,2'S)-Myxol 2'-(2,4-di-O-methyl-alpha-L-fucoside); (2'S)-Deoxymyxol 2'-alpha-L-fucoside; (3R,2'S)-Myxol 2'-alpha-L-fucoside; (3S,2'S)-4-Ketomyxol 2'-alpha-L-fucoside; Isorenieratene; 3'-Hydroxyechinenone; 3-Hydroxyechinenone; Phoenicoxanthin; Adonixanthin; Zeaxanthin diglucoside; Abscisic acid glucose ester; Dihydrophaseic acid; alpha-Cryptoxanthin; Thermocryptoxanthin; Thermozeaxanthin; Thermobiszeaxanthin; 4,4'-Diapophytoene; 4,4'-Diaponeurosporene; 4,4'-Diaponeurosporenic acid; Glucosyl-4,4'-diaponeurosporenoate; Staphyloxanthin; Rhodopinal; Rhodopinal glucoside; (2S,2'S)-Oscillol; (2S,2'S)-Oscillol 2,2'-di(alpha-L-fucoside); epsilon-Carotene; R.g.-Keto I; R.g.-Keto III; Thiothece-474; Okenone; Caloxanthin; Nostoxanthin; 7,8-Dihydro-beta-carotene; beta-Isorenieratene; Astaxanthin diester; Strigolactone ABC-rings; 5-Deoxystrigol; 7,9,9'-tricis-Neurosporene; 9,15,9'-tricis-zeta-Carotene; 15,9'-dicis-Phytofluene; 1-Hydroxy-1,2-dihydrolycopene; 4,4'-Diapolycopene; 4,4'-Diapolycopenedial; 4'-Apo-beta,psi-caroten-4'-al; 9-cis-beta-Carotene; 9-cis-10'-Apo-beta-carotenal; Carlactone; 4,4'-Diapolycopene-4,4'-dioate; Dihydroisopentenyldehydrorhodopin; Isopentenyldehydrorhodopin; Dihydrobisanhydrobacterioruberin; 1'-Hydroxy-1',2'-dihydro-beta,psi-caroten-4'-one; Bisanhydrobacterioruberin; Monoanhydrobacterioruberin; Bacterioruberin

Name of this pathway: Carotenoid biosynthesis - Limnospira platensis
KEGG pathway arp00906
Class: Metabolism > Metabolism of terpenoids and polyketides

Modules complete in this genome
Lycopene biosynthesis, geranylgeranyl-PP => lycopene (M00097)
Zeaxanthin biosynthesis, lycopene => beta-carotene => zeaxanthin (M01045)

Related pathways
Terpenoid backbone biosynthesis
